One subsystem of Gut microbiome atlas model msp_0253, a genome-scale metabolic model of unclassified Bilophila (metagenomic species pangenome msp_0253): 4 reactions.
The model file names no subsystems; reactions are grouped by the subsystem or pathway that their identifiers have in BiGG, VMH, KEGG or MetaCyc, so a group may be only a fragment of its pathway.

reaction | equation | compartment | EC | gene rule | PMID
3alpha,7alpha-Dihydroxy-5beta-cholestane:NAD+ oxidoreductase | NADH + H+ + 7alpha-Hydroxy-5beta-cholestan-3-one → NAD + 5beta-Cholestane-3alpha,7alpha-diol | cytosol | 1.1.1.50, 1.1.1.53 | - | -
3alpha,7alpha-Dihydroxy-5beta-cholestane:NADP+ oxidoreductase | NADPH + H+ + 7alpha-Hydroxy-5beta-cholestan-3-one → NADP + 5beta-Cholestane-3alpha,7alpha-diol | cytosol | 1.1.1.50, 1.1.1.53 | - | -
3alpha,7alpha,12alpha-Trihydroxy-5beta-cholestane:NAD+ | NADH + H+ + 7alpha,12alpha-Dihydroxy-5beta-cholestan-3-one → NAD + 3alpha,7alpha,12alpha-Trihydroxycoprostane | cytosol | 1.1.1.50, 1.1.1.53 | - | -
3alpha,7alpha,12alpha-Trihydroxy-5beta-cholestane:NADP+ | NADPH + H+ + 7alpha,12alpha-Dihydroxy-5beta-cholestan-3-one → NADP + 3alpha,7alpha,12alpha-Trihydroxycoprostane | cytosol | 1.1.1.50, 1.1.1.53 | - | -

Subsystem: Primary bile acid biosynthesis